DTTP biosynthesis in Mucilaginibacter limnophilus

Class: Pyrimidine metabolism. Proteins placed by automatic annotation (unreviewed entries).

Member: thymidylate synthase (EC 2.1.1.45). Genes: thyA (EOD41_18595, A0A3S2UJR6)
  dUMP + (6R)-5,10-methylene-5,6,7,8-tetrahydrofolate = 7,8-dihydrofolate + dTMP [RHEA:12104]
